Organism: Desulfovibrio desulfuricans IC1, genome GCF_017815575.1 (Thermodesulfobacteriota); 3 of 6 orthologous groups of one pathway present.

- PpsA, Phosphoenolpyruvate synthase/pyruvate phosphate dikinase (COG0574; EC 2.7.9.1;EC 2.7.9.2): J8J02_RS04730 (WP_209818950.1, 854 aa), J8J02_RS06240 (WP_209819159.1, 875 aa), J8J02_RS06255 (WP_209819161.1, 870 aa), J8J02_RS07925 (WP_022660179.1, 1191 aa)
- Fbp, Fructose-1,6-bisphosphatase (COG0158; EC 3.1.3.11): J8J02_RS08470 (WP_022658721.1, 335 aa)
- SuhB, Archaeal fructose-1,6-bisphosphatase (COG0483; EC 3.1.3.11): J8J02_RS07155 (WP_022659409.1, 262 aa)
Not found in this genome: PckA (COG1866), PckG (COG1274), FbpC (COG3855)

Pathway or system: Gluconeogenesis.
